Serotonin biosynthesis in Dipodomys ordii

Class: Aromatic compound metabolism. Proteins placed by automatic annotation (unreviewed entries).

Sub-pathway: serotonin from L-tryptophan
Step 1 of 2: tryptophan 5-monooxygenase (EC 1.14.16.4). Genes: Tph2 (A0A1S3FGW2)
  (6R)-L-erythro-5,6,7,8-tetrahydrobiopterin + L-tryptophan + O2 = 5-hydroxy-L-tryptophan + (4aS,6R)-4a-hydroxy-L-erythro-5,6,7,8-tetrahydrobiopterin [RHEA:16709]
